A KEGG organism pathway
Organism: Pectobacterium odoriferum (Prokaryotes > Bacteria > Enterobacteria > Pectobacterium)
Derived from the reference map by orthology, which does not show that the pathway is active here.

Interactions and regulation (reference wiring, genes placed by orthology):
BCS7_13090 [cheA] activates BCS7_13065 [cheY], BCS7_13070 [cheB] and BCS7_07235 [cheV] by phosphorylation.
BCS7_13070 [cheB] activates and inhibits BCS7_00035 [mcp] group (BCS7_00035 [mcp], BCS7_00710 [mcp], BCS7_00715 [mcp], BCS7_02235 [mcp], BCS7_05255 [mcp], BCS7_06985 [mcp], BCS7_07130 [mcp], BCS7_08350 [mcp], BCS7_08990 [mcp], BCS7_10650 [mcp], BCS7_11365 [mcp], BCS7_12660 [mcp], BCS7_17310 [mcp], BCS7_17370 [mcp], BCS7_17410 [mcp], BCS7_19515 [mcp], BCS7_20675 [mcp], BCS7_20680 [mcp], BCS7_20685 [mcp], BCS7_01990 [tsr], BCS7_05985 [tsr], BCS7_10280 [tsr], BCS7_13080 [tsr], BCS7_17205 [tsr], BCS7_17365 [tsr], BCS7_00255 [tar], BCS7_08740 [tar], BCS7_13120 [trg], BCS7_18105 [trg], BCS7_18410 [trg]) and BCS7_11630 [aer]/BCS7_11635 [aer]/BCS7_17140 [aer] by demethylation.
BCS7_11630 [aer]/BCS7_11635 [aer]/BCS7_17140 [aer] activates the complex of BCS7_13085 [cheW] + BCS7_13090 [cheA].
BCS7_00035 [mcp] group activates the complex of BCS7_13085 [cheW] + BCS7_13090 [cheA].
BCS7_13065 [cheY] acts indirectly on the complex of fliN + fliM + fliG.
The complex of fliN + fliM + fliG acts indirectly on BCS7_13100 [motA].
BCS7_13075 [cheR] activates and inhibits BCS7_00035 [mcp] group and BCS7_11630 [aer]/BCS7_11635 [aer]/BCS7_17140 [aer] by methylation.
BCS7_13060 [cheZ] inhibits BCS7_13065 [cheY] by dephosphorylation.
fliN inhibits BCS7_13065 [cheY] by dephosphorylation.
D-Ribose activates BCS7_13935 [rbsB]/BCS7_21500 [rbsB].
BCS7_13935 [rbsB]/BCS7_21500 [rbsB] activates BCS7_13120 [trg]/BCS7_18105 [trg]/BCS7_18410 [trg].
BCS7_13120 [trg]/BCS7_18105 [trg]/BCS7_18410 [trg] activates the complex of BCS7_13085 [cheW] + BCS7_13090 [cheA].
Dipeptide activates BCS7_07700 [dppA]/BCS7_21000 [dppA].
Serine activates BCS7_01990 [tsr] group (BCS7_01990 [tsr], BCS7_05985 [tsr], BCS7_10280 [tsr], BCS7_13080 [tsr], BCS7_17205 [tsr], BCS7_17365 [tsr]).
BCS7_01990 [tsr] group activates the complex of BCS7_13085 [cheW] + BCS7_13090 [cheA].
L-Aspartate activates BCS7_00255 [tar]/BCS7_08740 [tar].
BCS7_00255 [tar]/BCS7_08740 [tar] activates the complex of BCS7_13085 [cheW] + BCS7_13090 [cheA].

Genes:
BCS7_00035: chemotaxis protein [K03406]
BCS7_00710: chemotaxis protein [K03406]
BCS7_00715: chemotaxis protein [K03406]
BCS7_02235: chemotaxis protein [K03406]
BCS7_05255: chemotaxis protein [K03406]
BCS7_06985: chemotaxis protein [K03406]
BCS7_07130: chemotaxis protein [K03406]
BCS7_08350: chemotaxis protein [K03406]
BCS7_08990: membrane protein [K03406]
BCS7_10650: chemotaxis protein [K03406]
BCS7_11365: chemotaxis protein [K03406]
BCS7_12660: chemotaxis protein [K03406]
BCS7_17310: chemotaxis protein [K03406]
BCS7_17370: diguanylate cyclase [K03406]
BCS7_17410: chemotaxis protein [K03406]
BCS7_19515: chemotaxis protein [K03406]
BCS7_20675: chemotaxis protein [K03406]
BCS7_20680: chemotaxis protein [K03406]
BCS7_20685: chemotaxis protein [K03406]
BCS7_01990: chemotaxis protein [K05874]
BCS7_05985: chemotaxis protein [K05874]
BCS7_10280: chemotaxis protein [K05874]
BCS7_13080: chemotaxis protein [K05874]
BCS7_17205: chemotaxis protein [K05874]
BCS7_17365: chemotaxis protein [K05874]
BCS7_00255: chemotaxis protein [K05875]
BCS7_08740: Trg [K05875]
BCS7_13120: chemotaxis protein [K05876]
BCS7_18105: chemotaxis protein [K05876]
BCS7_18410: chemotaxis protein [K05876]
BCS7_11630: chemotaxis protein [K03776]
BCS7_11635: chemotaxis protein [K03776]
BCS7_17140: chemotaxis protein [K03776]
BCS7_13935: ABC transporter substrate-binding protein [K10439]
BCS7_21500: D-ribose transporter subunit RbsB [K10439]
BCS7_07700: peptide ABC transporter substrate-binding protein [K12368]
BCS7_21000: peptide ABC transporter substrate-binding protein [K12368]
BCS7_13090: chemotaxis protein CheA [K03407; EC 2.7.13.3]
BCS7_13085: chemotaxis protein CheW [K03408]
BCS7_13065: chemotaxis protein CheY [K03413]
BCS7_13060: chemotaxis protein CheZ [K03414]
BCS7_13070: chemotaxis protein [K03412; EC 3.1.1.61, 3.5.1.44]
BCS7_07235: chemotaxis protein CheV [K03415]
BCS7_13075: chemotaxis protein CheR [K00575; EC 2.1.1.80]
fliG (BCS7_12915): flagellar motor switch protein G [K02410]
fliM (BCS7_12945): flagellar motor switch protein FliM [K02416]
fliN (BCS7_12950): flagellar motor switch protein FliN [K02417]
BCS7_13100: flagellar motor protein MotA [K02556]

The pathway described above: Bacterial chemotaxis - Pectobacterium odoriferum
KEGG pathway pcv02030
Class: Cellular Processes > Cell motility
